Disease: myofibrillar myopathy
Species: Mus musculus
Database: Rat Genome Database disease ontology annotations
Description: A myopathy that is characterized by slowly progressive muscle weakness that can involve both proximal muscles and distal muscles.
Identifier: DOID:0080307
Synonyms: myofibrillar myopathies
Parent terms: is a congenital structural myopathy; is a myopathy
Child terms with annotated genes: infantile-onset myofibrillar myopathy 12 with cardiomyopathy (2); myofibrillar myopathy 13 with rimmed vacuoles (1); myofibrillar myopathy 1 (5); adult-onset myofibrillar myopathy 2A (1); myofibrillar myopathy 3 (2); myofibrillar myopathy 4 (1); myofibrillar myopathy 5 (2); myofibrillar myopathy 6 (1); myofibrillar myopathy 7 (1); myofibrillar myopathy 8 (1); infantile-onset myofibrillar myopathy-2B (1); myofibrillar myopathy 11 (1); myofibrillar myopathy 9 (1); myofibrillar myopathy 10 (1)
Evidence codes: ISO sequence orthology

Genes annotated directly (13):
- Bag3 (BCL2-associated athanogene 3): ISO from CTD
- Bicd2 (BICD cargo adaptor 2): ISO from ClinVar PMID:23664116
- Des (desmin): ISO from ClinVar PMID:14724127; ISO from CTD PMID:20718792
- Dnm2 (dynamin 2): ISO from ClinVar PMID:25741868
- Dnmt1 (DNA methyltransferase 1): ISO from ClinVar PMID:17576681
- Gyg1 (glycogenin 1): ISO from ClinVar PMID:17576681
- Hspb8 (heat shock protein family B (small) member 8): ISO from ClinVar PMID:25741868
- Ky (kyphoscoliosis peptidase): ISO from CTD
- Lama2 (laminin, alpha 2): ISO from ClinVar PMID:28492532
- Ldb3 (LIM domain binding 3): ISO from CTD; ISO from ClinVar PMID:28492532
- Pyroxd1 (pyridine nucleotide-disulphide oxidoreductase domain 1): ISO from CTD
- Scn11a (sodium channel, voltage-gated, type XI, alpha): ISO from ClinVar PMID:25741868
- Syne1 (spectrin repeat containing, nuclear envelope 1): ISO from ClinVar PMID:25741868

Further genes annotated to more specific terms (12):
Unc45b Ttn Fars2 Flnb Gtf3c5 Myl2 Cryab Flnc Sftpc Myot Svil Chchd10
